One subsystem of EMBL GEMs Granulibacter bethesdensis CGDNIH1, a genome-scale metabolic model of Granulibacter bethesdensis CGDNIH1: 4 reactions and 4 genes.
The model file names no subsystems; reactions are grouped by the subsystem or pathway that their identifiers have in BiGG, VMH, KEGG or MetaCyc, so a group may be only a fragment of its pathway.

1. Amidase, EC 3.5.1.4
   H2O + Acetamide => Acetate + Ammonium  (cytosol)
   Genes: WP_011632539.1

2. Choline dehydrogenase, EC 1.1.1.1
   Choline + NAD+ => Betaine aldehyde + H+ + NADH  (cytosol)
   Genes: WP_011632309.1

3. G glutamyltransferase, EC 2.3.2.2
   L-Alanine + Reduced glutathione => Cys-Gly + 5 L Glutamyl L alanine  (cytosol)
   Genes: WP_011631824.1 and WP_072564037.1

4. NH4OH dissociation
   H+ + Ammonium hydroxide <=> H2O + Ammonium  (cytosol)

Subsystem: Other Amino Acid Metabolism